AMP biosynthesis via salvage pathway in Luteimonas viscosa

Class: Purine metabolism. Proteins placed by automatic annotation (unreviewed entries).

Sub-pathway: AMP from ADP
Step 1 of 1: adenylate kinase (EC 2.7.4.3). Genes: adk (FZO89_06155, A0A5D4XP27)
  AMP + ATP = 2 ADP [RHEA:12973]

Sub-pathway: AMP from adenine
Step 1 of 1: adenine phosphoribosyltransferase (EC 2.4.2.7). Genes: apt (FZO89_12690, A0A5D4XQS0)
  AMP + diphosphate = 5-phospho-alpha-D-ribose 1-diphosphate + adenine [RHEA:16609]
